Organism: Photobacterium malacitanum. Proteins placed by automatic annotation (unreviewed entries).

Sub-pathway: (S)-tetrahydrodipicolinate from L-aspartate
Step 1 of 4: aspartate kinase (EC 2.7.2.4). Genes: lysC_1 (PMAL9190_02454, A0A1Y6MLE4), lysC_2 (PMAL9190_02675, A0A1Y6MM08)
  L-aspartate + ATP = 4-phospho-L-aspartate + ADP [RHEA:23776]
Step 1 of 4: aspartate kinase (EC 2.7.2.4); homoserine dehydrogenase (EC 1.1.1.3). Genes: metL (PMAL9190_02730, A0A1Y6MK38), thrA (PMAL9190_02933, A0A1Y6ML74)
  L-aspartate + ATP = 4-phospho-L-aspartate + ADP [RHEA:23776]
  L-homoserine + NADP(+) = L-aspartate 4-semialdehyde + NADPH + H(+) [RHEA:15761]
  L-homoserine + NAD(+) = L-aspartate 4-semialdehyde + NADH + H(+) [RHEA:15757]
Step 2 of 4: aspartate-semialdehyde dehydrogenase (EC 1.2.1.11). Genes: asd1 (PMAL9190_02092, A0A1Y6MGZ4), asd2 (PMAL9190_02009, A0A1Y6MIN4)
  L-aspartate 4-semialdehyde + phosphate + NADP(+) = 4-phospho-L-aspartate + NADPH + H(+) [RHEA:24284]
Step 3 of 4: 4-hydroxy-tetrahydrodipicolinate synthase (EC 4.3.3.7). Genes: dapA (PMAL9190_03693, A0A1Y6MQB6)
  L-aspartate 4-semialdehyde + pyruvate = (2S,4S)-4-hydroxy-2,3,4,5-tetrahydrodipicolinate + H2O + H(+) [RHEA:34171]
Step 4 of 4: 4-hydroxy-tetrahydrodipicolinate reductase (EC 1.17.1.8). Genes: dapB (PMAL9190_02970, A0A1Y6MNK0)
  (S)-2,3,4,5-tetrahydrodipicolinate + NAD(+) + H2O = (2S,4S)-4-hydroxy-2,3,4,5-tetrahydrodipicolinate + NADH + H(+) [RHEA:35323]
  (S)-2,3,4,5-tetrahydrodipicolinate + NADP(+) + H2O = (2S,4S)-4-hydroxy-2,3,4,5-tetrahydrodipicolinate + NADPH + H(+) [RHEA:35331]

Sub-pathway: LL-2,6-diaminopimelate from (S)-tetrahydrodipicolinate (succinylase route)
Step 1 of 3: 2,3,4,5-tetrahydropyridine-2,6-dicarboxylate N-succinyltransferase (EC 2.3.1.117). Genes: dapD (PMAL9190_03495, A0A1Y6MRH0)
  (S)-2,3,4,5-tetrahydrodipicolinate + succinyl-CoA + H2O = (S)-2-succinylamino-6-oxoheptanedioate + CoA [RHEA:17325]
Step 3 of 3: succinyl-diaminopimelate desuccinylase (EC 3.5.1.18). Genes: dapE (PMAL9190_00975, A0A1Y6MC34)
  N-succinyl-(2S,6S)-2,6-diaminopimelate + H2O = (2S,6S)-2,6-diaminopimelate + succinate [RHEA:22608]

Sub-pathway: DL-2,6-diaminopimelate from LL-2,6-diaminopimelate
Step 1 of 1: diaminopimelate epimerase (EC 5.1.1.7). Genes: dapF (PMAL9190_03776, A0A1Y6MQR1)
  (2S,6S)-2,6-diaminopimelate = meso-2,6-diaminopimelate [RHEA:15393]

Sub-pathway: L-lysine from DL-2,6-diaminopimelate
Step 1 of 1: diaminopimelate decarboxylase (EC 4.1.1.20). Genes: lysA (PMAL9190_03777, A0A1Y6MSN1)
  meso-2,6-diaminopimelate + H(+) = L-lysine + CO2 [RHEA:15101]

Pathway: L-lysine biosynthesis via DAP pathway (amino-acid biosynthesis) in Photobacterium malacitanum.
